A KEGG organism pathway
Organism: Grimontia hollisae (Prokaryotes > Bacteria > other Gammaproteobacteria > Grimontia)
Projected from a reference pathway through KEGG orthologs, so not all of it need apply to this organism.

[Genes]
* AL542_12445: RNA pyrophosphohydrolase [K08311; EC 3.6.1.-]
* AL542_03610: ribonuclease E [K08300; EC 3.1.26.12]
* AL542_09335: ATP-dependent RNA helicase RhlB [K03732; EC 5.6.2.7]
* AL542_06860: phosphopyruvate hydratase [K01689; EC 4.2.1.11]
* pnp (AL542_12635): polyribonucleotide nucleotidyltransferase [K00962; EC 2.7.7.8]
* AL542_00600: ATP-dependent helicase [K11927; EC 5.6.2.7]
* AL542_11245: ribonuclease R [K12573; EC 3.1.13.1]
* AL542_01735: ATP-dependent RNA helicase [K05592; EC 5.6.2.7]
* AL542_10160: ATP-dependent DNA helicase RecQ [K03654; EC 5.6.2.4]
* AL542_13925: RecQ family ATP-dependent DNA helicase [K03654; EC 5.6.2.4]
* rho (AL542_09325): transcription termination factor Rho [K03628]
* pfkA (AL542_08595): 6-phosphofructokinase [K00850; EC 2.7.1.11]
* AL542_06380: molecular chaperone DnaK [K04043]
* groL (AL542_16460): chaperonin GroEL [K04077; EC 5.6.1.7]
* groL (AL542_11035): chaperonin GroEL [K04077; EC 5.6.1.7]
* AL542_11200: RNA chaperone Hfq [K03666]
* ppk1 (AL542_06435): polyphosphate kinase 1 [K00937; EC 2.7.4.1]
* AL542_07245: polynucleotide adenylyltransferase [K00970; EC 2.7.7.19]

This pathway is RNA degradation - Grimontia hollisae.
KEGG pathway gho03018
Class: Genetic Information Processing > Folding, sorting and degradation
